# Citrate cycle (TCA cycle) - Streptomyces fagopyri
KEGG pathway sfy00020
Organism: Streptomyces fagopyri (Prokaryotes > Bacteria > Actinomycetota > Streptomyces)
Genes are placed on KEGG's reference pathway by orthology. The organism may not use every step.
Class: Metabolism > Carbohydrate metabolism

The citrate cycle (TCA cycle, Krebs cycle) is an important aerobic pathway for the final steps of the oxidation of carbohydrates and fatty acids. The cycle starts with acetyl-CoA, the activated form of acetate, derived from glycolysis and pyruvate oxidation for carbohydrates and from beta oxidation of fatty acids. The two-carbon acetyl group in acetyl-CoA is transferred to the four-carbon compound of oxaloacetate to form the six-carbon compound of citrate. In a series of reactions two carbons in citrate are oxidized to CO2 and the reaction pathway supplies NADH for use in the oxidative phosphorylation and other metabolic processes. The pathway also supplies important precursor metabolites including 2-oxoglutarate. At the end of the cycle the remaining four-carbon part is transformed back to oxaloacetate. According to the genome sequence data, many organisms seem to lack genes for the full cycle, but contain genes for specific segments.

## Citrate cycle (TCA cycle, Krebs cycle) (module M00009, complete in this genome)
1) Acetyl-CoA + Oxaloacetate <=> Citrate. Citrate + CoA <=> Acetyl-CoA + H2O + Oxaloacetate (R00351, EC 2.3.3.1). Catalysed by citrate synthase: GFH48_03140, GFH48_11645, GFH48_11650, GFH48_22875, GFH48_25935.
2) Citrate <=> Isocitrate. Citrate <=> cis-Aconitate + H2O (R01325, EC 4.2.1.3). Catalysed by aconitate hydratase: acnA (GFH48_11265). Then: Isocitrate <=> cis-Aconitate + H2O (R01900, EC 4.2.1.3). Catalysed by aconitate hydratase: acnA. Alternatively: Citrate <=> Isocitrate (R01324, EC 4.2.1.3). Catalysed by aconitate hydratase: acnA.
3) Isocitrate => 2-Oxoglutarate. Isocitrate + NADP+ <=> Oxalosuccinate + NADPH + H+ (R01899, EC 1.1.1.42). Catalysed by isocitrate dehydrogenase: GFH48_07740. Then: Oxalosuccinate <=> 2-Oxoglutarate + CO2 (R00268, EC 1.1.1.42). Catalysed by isocitrate dehydrogenase: GFH48_07740. Alternatively: Isocitrate + NADP+ <=> 2-Oxoglutarate + CO2 + NADPH + H+ (R00267, EC 1.1.1.42). Catalysed by isocitrate dehydrogenase: GFH48_07740.
4) 2-Oxoglutarate + Enzyme N6-(lipoyl)lysine => [Dihydrolipoyllysine-residue succinyltransferase] S-succinyldihydrolipoyllysine. 2-Oxoglutarate + Thiamin diphosphate <=> 3-Carboxy-1-hydroxypropyl-ThPP + CO2 (R00621, EC 1.2.4.2). Catalysed by multifunctional 2-oxoglutarate metabolism enzyme: GFH48_14630. Then: 3-Carboxy-1-hydroxypropyl-ThPP + Enzyme N6-(lipoyl)lysine <=> [Dihydrolipoyllysine-residue succinyltransferase] S-succinyldihydrolipoyllysine + Thiamin diphosphate (R03316, EC 1.2.4.2). Catalysed by multifunctional 2-oxoglutarate metabolism enzyme: GFH48_14630. Alternatively: 2-Oxoglutarate + Enzyme N6-(lipoyl)lysine <=> [Dihydrolipoyllysine-residue succinyltransferase] S-succinyldihydrolipoyllysine + CO2 (R01700, EC 1.2.4.2). Catalysed by multifunctional 2-oxoglutarate metabolism enzyme: GFH48_14630.
5) [Dihydrolipoyllysine-residue succinyltransferase] S-succinyldihydrolipoyllysine <=> Succinyl-CoA + Enzyme N6-(dihydrolipoyl)lysine. Succinyl-CoA + Enzyme N6-(dihydrolipoyl)lysine <=> CoA + [Dihydrolipoyllysine-residue succinyltransferase] S-succinyldihydrolipoyllysine (R02570, EC 2.3.1.61). Catalysed by multifunctional 2-oxoglutarate metabolism enzyme: GFH48_14630.
6) Enzyme N6-(dihydrolipoyl)lysine <=> Enzyme N6-(lipoyl)lysine. Enzyme N6-(dihydrolipoyl)lysine + NAD+ <=> Enzyme N6-(lipoyl)lysine + NADH + H+ (R07618, EC 1.8.1.4). Catalysed by dihydrolipoyl dehydrogenase: lpdA (GFH48_05975), lpdA (GFH48_29050).
- Alternative to steps 4-5: 2-Oxoglutarate <=> Succinyl-CoA. 2 Reduced ferredoxin + Succinyl-CoA + CO2 + 2 H+ <=> 2 Oxidized ferredoxin + 2-Oxoglutarate + CoA (R01197, EC 1.2.7.11, 1.2.7.3). Catalysed by 2-oxoglutarate/2-oxoacid ferredoxin oxidoreductase subunit alpha: GFH48_17775; 2-oxoglutarate/2-oxoacid ferredoxin oxidoreductase subunit beta: GFH48_17780.
7) Succinyl-CoA <=> Succinate. ATP + Succinate + CoA <=> ADP + Orthophosphate + Succinyl-CoA (R00405, EC 6.2.1.5). Catalysed by succinyl-CoA synthetase alpha subunit: sucD (GFH48_09185), sucD (GFH48_16920); succinyl-CoA synthetase beta subunit: sucC (GFH48_09190), sucC (GFH48_16925).
8) Succinate <=> Fumarate. Quinone + Succinate <=> Hydroquinone + Fumarate (R02164, EC 1.3.5.1). Catalysed by succinate dehydrogenase flavoprotein subunit: sdhA (GFH48_07395), GFH48_15570, GFH48_16660, GFH48_35775; succinate dehydrogenase iron-sulfur subunit: GFH48_07390, GFH48_15575, sdhB (GFH48_16665); succinate dehydrogenase cytochrome b subunit: GFH48_07400, sdhC (GFH48_16650); succinate dehydrogenase membrane anchor subunit: GFH48_16655.
9) Fumarate <=> (S)-Malate. (S)-Malate <=> Fumarate + H2O (R01082, EC 4.2.1.2). Catalysed by fumarate hydratase, class I: GFH48_15690; fumarate hydratase, class II: fumC (GFH48_07090), GFH48_15705.
10) (S)-Malate <=> Oxaloacetate. (S)-Malate + NAD+ <=> Oxaloacetate + NADH + H+ (R00342, EC 1.1.1.37). Catalysed by malate dehydrogenase: GFH48_16865.

## Pyruvate oxidation, pyruvate => acetyl-CoA (module M00307, complete in this genome)
1) Pyruvate + Thiamin diphosphate => 2-(alpha-Hydroxyethyl)thiamine diphosphate. Pyruvate + Thiamin diphosphate <=> 2-(alpha-Hydroxyethyl)thiamine diphosphate + CO2 (R00014, EC 1.2.4.1). Catalysed by pyruvate dehydrogenase E1 component: aceE (GFH48_27770), aceE (GFH48_29035), aceE (GFH48_38645).
2) 2-(alpha-Hydroxyethyl)thiamine diphosphate + Enzyme N6-(lipoyl)lysine <=> [Dihydrolipoyllysine-residue acetyltransferase] S-acetyldihydrolipoyllysine + Thiamin diphosphate (R03270, EC 1.2.4.1). Catalysed by pyruvate dehydrogenase E1 component: aceE.
3) [Dihydrolipoyllysine-residue acetyltransferase] S-acetyldihydrolipoyllysine <=> Acetyl-CoA + Enzyme N6-(dihydrolipoyl)lysine. Acetyl-CoA + Enzyme N6-(dihydrolipoyl)lysine <=> CoA + [Dihydrolipoyllysine-residue acetyltransferase] S-acetyldihydrolipoyllysine (R02569, EC 2.3.1.12). Catalysed by pyruvate dehydrogenase E2 component (dihydrolipoyllysine-residue acetyltransferase): sucB (GFH48_29045).
- Alternative to steps 1-3: Pyruvate => Acetyl-CoA. Pyruvate + CoA + NAD+ <=> Acetyl-CoA + CO2 + NADH + H+ (R00209, EC 1.2.1.104). Catalysed by pyruvate dehydrogenase E1 component: aceE; dihydrolipoyl dehydrogenase: lpdA; pyruvate dehydrogenase E2 component (dihydrolipoyllysine-residue acetyltransferase): sucB. Alternatively: 2 Reduced ferredoxin + Acetyl-CoA + CO2 + 2 H+ <=> 2 Oxidized ferredoxin + Pyruvate + CoA (R01196, EC 1.2.7.11). Catalysed by 2-oxoglutarate/2-oxoacid ferredoxin oxidoreductase subunit alpha: GFH48_17775; 2-oxoglutarate/2-oxoacid ferredoxin oxidoreductase subunit beta: GFH48_17780.
4) Enzyme N6-(dihydrolipoyl)lysine <=> Enzyme N6-(lipoyl)lysine. Reaction R07618 (lpdA), as in step 6 of module M00009.

## Further reactions
- Oxaloacetate => Phosphoenolpyruvate. GTP + Oxaloacetate <=> GDP + Phosphoenolpyruvate + CO2 (R00431, EC 4.1.1.32). Catalysed by phosphoenolpyruvate carboxykinase (GTP): GFH48_15995.
- Oxaloacetate => Phosphoenolpyruvate. ITP + Oxaloacetate <=> IDP + Phosphoenolpyruvate + CO2 (R00726, EC 4.1.1.32). Catalysed by phosphoenolpyruvate carboxykinase (GTP): GFH48_15995.
- Pyruvate => Oxaloacetate. ATP + Pyruvate + HCO3- <=> ADP + Orthophosphate + Oxaloacetate (R00344, EC 6.4.1.1). Catalysed by pyruvate carboxylase: GFH48_35510.

## Compounds on the reference map, across all species
Pyruvate; Acetyl-CoA; 2-Oxoglutarate; Oxaloacetate; Succinate; Thiamin diphosphate; Phosphoenolpyruvate; Succinyl-CoA; Fumarate; (S)-Malate; Citrate; Isocitrate; cis-Aconitate; 2-(alpha-Hydroxyethyl)thiamine diphosphate; Oxalosuccinate; 3-Carboxy-1-hydroxypropyl-ThPP; Enzyme N6-(lipoyl)lysine; Enzyme N6-(dihydrolipoyl)lysine; [Dihydrolipoyllysine-residue succinyltransferase] S-succinyldihydrolipoyllysine; [Dihydrolipoyllysine-residue acetyltransferase] S-acetyldihydrolipoyllysine

## Modules complete in this genome
- Citrate cycle, first carbon oxidation, oxaloacetate => 2-oxoglutarate (M00010)
- Citrate cycle, second carbon oxidation, 2-oxoglutarate => oxaloacetate (M00011)
- Gluconeogenesis, oxaloacetate => fructose-6P (M00003)
- Citrate cycle (TCA cycle, Krebs cycle) (M00009)
- Pyruvate oxidation, pyruvate => acetyl-CoA (M00307)

## Related pathways
- Glycolysis / Gluconeogenesis; Ascorbate and aldarate metabolism; Fatty acid biosynthesis; Fatty acid degradation; Oxidative phosphorylation; Arginine biosynthesis; Alanine, aspartate and glutamate metabolism; Valine, leucine and isoleucine degradation; Tyrosine metabolism; D-Amino acid metabolism; Glyoxylate and dicarboxylate metabolism
